Phosphatidylcholine biosynthesis in Epichloe festucae Fl1

Class: Phospholipid metabolism. Proteins placed by automatic annotation (unreviewed entries).

Member: phosphatidylethanolamine N-methyltransferase (EC 2.1.1.17). Genes: CHO2 (C2857_007307, A0A7S9PT17)
  a 1,2-diacyl-sn-glycero-3-phosphoethanolamine + S-adenosyl-L-methionine = a 1,2-diacyl-sn-glycero-3-phospho-N-methylethanolamine + S-adenosyl-L-homocysteine + H(+) [RHEA:11164]
Member: phosphatidyl-N-methylethanolamine N-methyltransferase (EC 2.1.1.71). Genes: CHOL2 (C2857_006048, A0A7S9KLC7)
  a 1,2-diacyl-sn-glycero-3-phospho-N-methylethanolamine + S-adenosyl-L-methionine = a 1,2-diacyl-sn-glycero-3-phospho-N,N-dimethylethanolamine + S-adenosyl-L-homocysteine + H(+) [RHEA:32735]
  a 1,2-diacyl-sn-glycero-3-phospho-N,N-dimethylethanolamine + S-adenosyl-L-methionine = a 1,2-diacyl-sn-glycero-3-phosphocholine + S-adenosyl-L-homocysteine + H(+) [RHEA:32739]
